Cysteine Metabolism in Streptomyces acidiscabies 84 104
Subsystem of EMBL GEMs Streptomyces acidiscabies 84 104, a genome-scale metabolic model of Streptomyces acidiscabies 84 104. It holds 9 reactions and 15 genes.
The model file names no subsystems; reactions are grouped by the subsystem or pathway that their identifiers have in BiGG, VMH, KEGG or MetaCyc, so a group may be only a fragment of its pathway.

1. Alanyl aminopeptidase (cys-gly), EC 3.4.13.18
   Cys-Gly + H2O -> L-Cysteine + Glycine  (cytosol)
   Genes: pepN or ACSCB5_RS19065 or WP_029183446.1

2. Cysteine Desulfhydrase, EC 4.4.1.8
   L-Cysteine + H2O -> Hydrogen sulfide + Ammonium + Pyruvate  (cytosol)
   Genes: ACSCB5_RS20690

3. Cysteine synthase, EC 2.5.1.65
   O-Acetyl-L-serine + Hydrogen sulfide -> Acetate + L-Cysteine + H+  (cytosol)
   Genes: ACSCB5_RS47680 or ACSCB5_RS29615 or ACSCB5_RS36605

4. Cysteine desulfurase
   L-Cysteine -> L-Alanine + Sulfur  (cytosol)
   Genes: WP_029183446.1

5. Sulfate adenyltransferase, EC 2.7.7.4
   ATP + GTP + H2O + Sulfate -> Adenosine 5'-phosphosulfate + GDP + Phosphate + Diphosphate  (cytosol)
   Genes: tuf or (ACSCB5_RS04845 and cysD)

6. Adenylyl-sulfate kinase, EC 2.7.1.25
   Adenosine 5'-phosphosulfate + ATP -> ADP + H+ + 3'-Phosphoadenylyl sulfate  (cytosol)
   Genes: WP_010361169.1 or cysC or (ACSCB5_RS04845 and cysD)

7. Phosphoadenylyl-sulfate reductase (thioredoxin), EC 1.8.4.8
   3'-Phosphoadenylyl sulfate + Reduced thioredoxin -> 2 H+ + Adenosine 3',5'-bisphosphate + Sulfite + Oxidized thioredoxin  (cytosol)
   Genes: ACSCB5_RS04830 or trxA or trxA

8. 3',5'-bisphosphate nucleotidase, EC 3.1.3.7
   H2O + Adenosine 3',5'-bisphosphate -> AMP + Phosphate  (cytosol)

9. Serine O-acetyltransferase, EC 2.3.1.30
   Acetyl-CoA + L-Serine <-> O-Acetyl-L-serine + CoA  (cytosol)
   Genes: ACSCB5_RS20565